# Terpenoid backbone biosynthesis - Kosmotoga olearia
KEGG pathway kol00900
Organism: Kosmotoga olearia (Prokaryotes > Bacteria > Thermotogota > Kosmotoga)
Genes are placed on KEGG's reference pathway by orthology. The organism may not use every step.
Class: Metabolism > Metabolism of terpenoids and polyketides

Terpenoids, also known as isoprenoids, are a large class of natural products consisting of isoprene (C5) units. There are two biosynthetic pathways, the mevalonate pathway and the non-mevalonate pathway or the MEP/DOXP pathway, for the terpenoid building blocks: isopentenyl diphosphate (IPP) and dimethylallyl diphosphate (DMAPP). The action of prenyltransferases then generates higher-order building blocks: geranyl diphosphate (GPP), farsenyl diphosphate (FPP), and geranylgeranyl diphosphate (GGPP), which are the precursors of monoterpenoids (C10), sesquiterpenoids (C15), and diterpenoids (C20), respectively. Condensation of these building blocks gives rise to the precursors of sterols (C30) and carotenoids (C40). The MEP/DOXP pathway is absent in higher animals and fungi, but in green plants the MEP/DOXP and mevalonate pathways co-exist in separate cellular compartments. The MEP/DOXP pathway, operating in the plastids, is responsible for the formation of essential oil monoterpenes and linalyl acetate, some sesquiterpenes, diterpenes, and carotenoids and phytol. The mevalonate pathway, operating in the cytosol, gives rise to triterpenes, sterols, and most sesquiterpenes.

C5 isoprenoid biosynthesis, non-mevalonate pathway (module M00096, partly present):
1. D-Glyceraldehyde 3-phosphate + Pyruvate <=> 1-Deoxy-D-xylulose 5-phosphate. Pyruvate + D-Glyceraldehyde 3-phosphate <=> 1-Deoxy-D-xylulose 5-phosphate + CO2 (R05636, EC 2.2.1.7). Catalysed by 1-deoxy-D-xylulose-5-phosphate synthase: Kole_2112.
2. 1-Deoxy-D-xylulose 5-phosphate => 2-C-Methyl-D-erythritol 4-phosphate. 2-C-Methyl-D-erythritol 4-phosphate + NADP+ <=> 1-Deoxy-D-xylulose 5-phosphate + NADPH + H+ (R05688, EC 1.1.1.267). Catalysed by 1-deoxy-D-xylulose-5-phosphate reductoisomerase: Kole_0909.
3. 2-C-Methyl-D-erythritol 4-phosphate => 4-(Cytidine 5'-diphospho)-2-C-methyl-D-erythritol. Reaction R05633. No gene is listed for this step.
4. 4-(Cytidine 5'-diphospho)-2-C-methyl-D-erythritol => 2-Phospho-4-(cytidine 5'-diphospho)-2-C-methyl-D-erythritol. 4-(Cytidine 5'-diphospho)-2-C-methyl-D-erythritol + ATP <=> 2-Phospho-4-(cytidine 5'-diphospho)-2-C-methyl-D-erythritol + ADP (R05634, EC 2.7.1.148). Catalysed by 4-diphosphocytidyl-2-C-methyl-D-erythritol kinase: Kole_1589.
5. 2-Phospho-4-(cytidine 5'-diphospho)-2-C-methyl-D-erythritol => 2-C-Methyl-D-erythritol 2,4-cyclodiphosphate. 2-Phospho-4-(cytidine 5'-diphospho)-2-C-methyl-D-erythritol <=> 2-C-Methyl-D-erythritol 2,4-cyclodiphosphate + CMP (R05637, EC 4.6.1.12). Catalysed by 2-C-methyl-D-erythritol 2,4-cyclodiphosphate synthase: Kole_1867.
6. 2-C-Methyl-D-erythritol 2,4-cyclodiphosphate => 1-Hydroxy-2-methyl-2-butenyl 4-diphosphate. 2-C-Methyl-D-erythritol 2,4-cyclodiphosphate + 2 Reduced ferredoxin <=> 1-Hydroxy-2-methyl-2-butenyl 4-diphosphate + H2O + 2 Oxidized ferredoxin (R08689, EC 1.17.7.1). Catalysed by (E)-4-hydroxy-3-methylbut-2-enyl-diphosphate synthase: Kole_0911. Alternatively: 1-Hydroxy-2-methyl-2-butenyl 4-diphosphate + H2O + Oxidized flavodoxin <=> 2-C-Methyl-D-erythritol 2,4-cyclodiphosphate + Reduced flavodoxin (R10859, EC 1.17.7.3). Catalysed by (E)-4-hydroxy-3-methylbut-2-enyl-diphosphate synthase: Kole_0911.
7. 1-Hydroxy-2-methyl-2-butenyl 4-diphosphate => Isopentenyl diphosphate. 1-Hydroxy-2-methyl-2-butenyl 4-diphosphate + 2 Reduced ferredoxin + 2 H+ <=> Isopentenyl diphosphate + 2 Oxidized ferredoxin + H2O (R05884, EC 1.17.7.4). Catalysed by 4-hydroxy-3-methylbut-2-en-1-yl diphosphate reductase: Kole_0213.
8. Isopentenyl diphosphate <=> Dimethylallyl diphosphate. Reaction R01123. No gene is listed for this step.

C10-C20 isoprenoid biosynthesis, bacteria (module M00364, partly present):
1. Dimethylallyl diphosphate + Isopentenyl diphosphate => Geranyl diphosphate. Dimethylallyl diphosphate + Isopentenyl diphosphate <=> Diphosphate + Geranyl diphosphate (R01658, EC 2.5.1.1). Catalysed by geranylgeranyl diphosphate synthase, type II: Kole_1441.
2. Geranyl diphosphate + Isopentenyl diphosphate => trans,trans-Farnesyl diphosphate. Geranyl diphosphate + Isopentenyl diphosphate <=> Diphosphate + trans,trans-Farnesyl diphosphate (R02003, EC 2.5.1.10). Catalysed by geranylgeranyl diphosphate synthase, type II: Kole_1441.
3. trans,trans-Farnesyl diphosphate + Isopentenyl diphosphate => Geranylgeranyl diphosphate. trans,trans-Farnesyl diphosphate + Isopentenyl diphosphate <=> Diphosphate + Geranylgeranyl diphosphate (R02061, EC 2.5.1.29). Catalysed by geranylgeranyl diphosphate synthase, type II: Kole_1441.

Further reactions:
- Acetyl-CoA <=> Acetoacetyl-CoA. 2 Acetyl-CoA <=> CoA + Acetoacetyl-CoA (R00238, EC 2.3.1.9). Catalysed by acetyl-CoA C-acetyltransferase: Kole_0598.
- 1-Hydroxy-2-methyl-2-butenyl 4-diphosphate => Dimethylallyl diphosphate. Dimethylallyl diphosphate + 2 Oxidized ferredoxin + H2O <=> 1-Hydroxy-2-methyl-2-butenyl 4-diphosphate + 2 Reduced ferredoxin + 2 H+ (R08210, EC 1.17.7.4). Catalysed by 4-hydroxy-3-methylbut-2-en-1-yl diphosphate reductase: Kole_0213.
- trans,trans-Farnesyl diphosphate => di-trans,poly-cis-Undecaprenyl diphosphate. trans,trans-Farnesyl diphosphate + 8 Isopentenyl diphosphate <=> di-trans,poly-cis-Undecaprenyl diphosphate + 8 Diphosphate (R06447, EC 2.5.1.31). Catalysed by undecaprenyl diphosphate synthase: Kole_1608.
